Pathway: Porphyrin metabolism - Streptomyces buecherae
KEGG pathway sby00860
Organism: Streptomyces buecherae (Prokaryotes > Bacteria > Actinomycetota > Streptomyces)
Derived from the reference map by orthology, which does not show that the pathway is active here.
Class: Metabolism > Metabolism of cofactors and vitamins

[Heme biosynthesis, plants and bacteria, glutamate => heme (module M00121, complete in this genome)]
(1) L-Glutamate => L-Glutamyl-tRNA(Glu). tRNA(Glu) + L-Glutamate + ATP <=> L-Glutamyl-tRNA(Glu) + Diphosphate + AMP (R05578, EC 6.1.1.17). Catalysed by glutamyl-tRNA synthetase: H7H31_08180.
(2) L-Glutamyl-tRNA(Glu) => (S)-4-Amino-5-oxopentanoate. L-Glutamyl-tRNA(Glu) + NADPH + H+ <=> (S)-4-Amino-5-oxopentanoate + tRNA(Glu) + NADP+ (R04109, EC 1.2.1.70). Catalysed by glutamyl-tRNA reductase: hemA (H7H31_14140).
(3) (S)-4-Amino-5-oxopentanoate => 5-Aminolevulinate. 5-Aminolevulinate <=> (S)-4-Amino-5-oxopentanoate (R02272, EC 5.4.3.8). Catalysed by glutamate-1-semialdehyde 2,1-aminomutase: H7H31_29390, hemL (H7H31_13825).
(4) 5-Aminolevulinate => Porphobilinogen. 2 5-Aminolevulinate <=> Porphobilinogen + 2 H2O (R00036, EC 4.2.1.24). Catalysed by porphobilinogen synthase: hemB (H7H31_14125).
(5) Porphobilinogen => Hydroxymethylbilane. 4 Porphobilinogen + H2O <=> Hydroxymethylbilane + 4 Ammonia (R00084, EC 2.5.1.61). Catalysed by hydroxymethylbilane synthase: hemC (H7H31_14135), hemC (H7H31_18515).
(6) Hydroxymethylbilane => Uroporphyrinogen III. Hydroxymethylbilane <=> Uroporphyrinogen III + H2O (R03165, EC 4.2.1.75). Catalysed by uroporphyrinogen-III synthase: H7H31_22630; uroporphyrinogen III methyltransferase / synthase: H7H31_14130.
(7) Uroporphyrinogen III => Coproporphyrinogen III. Uroporphyrinogen III <=> Coproporphyrinogen III + 4 CO2 (R03197, EC 4.1.1.37). Catalysed by uroporphyrinogen decarboxylase: hemE (H7H31_06470).
(8) Coproporphyrinogen III => Protoporphyrinogen IX. Coproporphyrinogen III + 2 S-Adenosyl-L-methionine <=> Protoporphyrinogen IX + 2 CO2 + 2 L-Methionine + 2 5'-Deoxyadenosine (R06895, EC 1.3.98.3). Catalysed by oxygen-independent coproporphyrinogen III oxidase: H7H31_30160.
(9) Protoporphyrinogen IX => Protoporphyrin. Protoporphyrinogen IX + 3 Oxygen <=> Protoporphyrin + 3 Hydrogen peroxide (R03222, EC 1.3.3.4). Catalysed by protoporphyrinogen/coproporphyrinogen III oxidase: H7H31_33040, hemG (H7H31_06445), H7H31_09690.
(10) Protoporphyrin => Heme. Protoporphyrin + Fe2+ <=> Heme + 2 H+ (R00310, EC 4.98.1.1). Catalysed by protoporphyrin/coproporphyrin ferrochelatase: H7H31_07040.

[Heme biosynthesis, bacteria, glutamyl-tRNA => coproporphyrin III => heme (module M00926, complete in this genome)]
(1) L-Glutamyl-tRNA(Glu) => (S)-4-Amino-5-oxopentanoate. Reaction R04109 (hemA), as in step 2 of module M00121.
(2) (S)-4-Amino-5-oxopentanoate => 5-Aminolevulinate. Reaction R02272 (H7H31_29390, hemL), as in step 3 of module M00121.
(3) 5-Aminolevulinate => Porphobilinogen. Reaction R00036 (hemB), as in step 4 of module M00121.
(4) Porphobilinogen => Hydroxymethylbilane. Reaction R00084 (hemC), as in step 5 of module M00121.
(5) Hydroxymethylbilane => Uroporphyrinogen III. Reaction R03165 (H7H31_22630, H7H31_14130), as in step 6 of module M00121.
(6) Uroporphyrinogen III => Coproporphyrinogen III. Reaction R03197 (hemE), as in step 7 of module M00121.
(7) Coproporphyrinogen III => Coproporphyrin III. Coproporphyrinogen III + 3 Oxygen <=> Coproporphyrin III + 3 Hydrogen peroxide (R04178, EC 1.3.3.15). Catalysed by protoporphyrinogen/coproporphyrinogen III oxidase: H7H31_33040, hemG, H7H31_09690.
(8) Coproporphyrin III => Fe-coproporphyrin III. Fe-coproporphyrin III + 2 H+ <=> Coproporphyrin III + Fe2+ (R11329, EC 4.99.1.9). Catalysed by protoporphyrin/coproporphyrin ferrochelatase: H7H31_07040.
(9) Fe-coproporphyrin III => Heme. Fe-coproporphyrin III + 2 Hydrogen peroxide <=> Heme + 2 CO2 + 4 H2O (R11522, EC 1.3.98.5). Catalysed by hydrogen peroxide-dependent heme synthase: H7H31_06440.

[Siroheme biosynthesis, glutamyl-tRNA => siroheme (module M00846, complete in this genome)]
(1) L-Glutamyl-tRNA(Glu) => (S)-4-Amino-5-oxopentanoate. Reaction R04109 (hemA), as in step 2 of module M00121.
(2) (S)-4-Amino-5-oxopentanoate => 5-Aminolevulinate. Reaction R02272 (H7H31_29390, hemL), as in step 3 of module M00121.
(3) 5-Aminolevulinate => Porphobilinogen. Reaction R00036 (hemB), as in step 4 of module M00121.
(4) Porphobilinogen => Hydroxymethylbilane. Reaction R00084 (hemC), as in step 5 of module M00121.
(5) Hydroxymethylbilane => Uroporphyrinogen III. Reaction R03165 (H7H31_22630, H7H31_14130), as in step 6 of module M00121.
(6) Uroporphyrinogen III => Precorrin 2. 2 S-Adenosyl-L-methionine + Uroporphyrinogen III <=> 2 S-Adenosyl-L-homocysteine + Precorrin 2 (R03194, EC 2.1.1.107). Catalysed by uroporphyrin-III C-methyltransferase / precorrin-2 dehydrogenase / sirohydrochlorin ferrochelatase: cobA (H7H31_04305); uroporphyrinogen III methyltransferase / synthase: H7H31_14130.
(7) Precorrin 2 => Sirohydrochlorin. Precorrin 2 + NAD+ <=> Sirohydrochlorin + NADH + H+ (R03947, EC 1.3.1.76). Catalysed by uroporphyrin-III C-methyltransferase / precorrin-2 dehydrogenase / sirohydrochlorin ferrochelatase: cobA.
(8) Sirohydrochlorin => Siroheme. Siroheme + 2 H+ <=> Fe2+ + Sirohydrochlorin (R02864, EC 4.99.1.4). Catalysed by uroporphyrin-III C-methyltransferase / precorrin-2 dehydrogenase / sirohydrochlorin ferrochelatase: cobA.

[Cobalamin biosynthesis, anaerobic, uroporphyrinogen III => sirohydrochlorin => cobyrinate a,c-diamide (module M00924, partly present)]
(1) Uroporphyrinogen III => Precorrin 2. Reaction R03194 (cobA, H7H31_14130), as in step 6 of module M00846.
(2) Precorrin 2 => Sirohydrochlorin. Reaction R03947 (cobA), as in step 7 of module M00846.
(3) Sirohydrochlorin => Cobalt-sirohydrochlorin. Reaction R05807. No gene is listed for this step.
(4) Cobalt-sirohydrochlorin => Cobalt-factor III. Cobalt-sirohydrochlorin + S-Adenosyl-L-methionine <=> Cobalt-factor III + S-Adenosyl-L-homocysteine (R05808, EC 2.1.1.151). Catalysed by precorrin-2 C20-methyltransferase / precorrin-3B C17-methyltransferase: H7H31_32390.
(5) Cobalt-factor III => Cobalt-precorrin 4. Reaction R11580. No gene is listed for this step.
(6) Cobalt-precorrin 4 => Cobalt-precorrin 5A. Cobalt-precorrin 4 + S-Adenosyl-L-methionine <=> Cobalt-precorrin 5A + S-Adenosyl-L-homocysteine (R05810, EC 2.1.1.271). Catalysed by precorrin-4/cobalt-precorrin-4 C11-methyltransferase: cobM (H7H31_32360).
(7) Cobalt-precorrin 5A => Cobalt-precorrin 5B. Cobalt-precorrin 5A + H2O <=> Cobalt-precorrin 5B + Acetaldehyde (R07772, EC 3.7.1.12). Catalysed by cobalt-precorrin 5A hydrolase: H7H31_28000.
(8) Cobalt-precorrin 5B => Cobalt-precorrin 6. Cobalt-precorrin 5B + S-Adenosyl-L-methionine <=> Cobalt-precorrin 6 + S-Adenosyl-L-homocysteine (R07773, EC 2.1.1.195). Catalysed by cobalt-precorrin-5B (C1)-methyltransferase: H7H31_32380.
(9) Cobalt-precorrin 6 => Cobalt-dihydro-precorrin 6. Cobalt-precorrin 6 + NADH + H+ <=> Cobalt-dihydro-precorrin 6 + NAD+ (R05812, EC 1.3.1.106). Catalysed by precorrin-6A/cobalt-precorrin-6A reductase: H7H31_32385.
(10) Cobalt-dihydro-precorrin 6 => Cobalt-precorrin 7. Cobalt-dihydro-precorrin 6 + S-Adenosyl-L-methionine <=> Cobalt-precorrin 7 + S-Adenosyl-L-homocysteine + CO2 (R07774, EC 2.1.1.196). Catalysed by precorrin-6B C5,15-methyltransferase / cobalt-precorrin-6B C5,C15-methyltransferase: cbiE (H7H31_32355), cbiE (H7H31_04315).
(11) Cobalt-precorrin 7 => Cobalt-precorrin 8. Cobalt-precorrin 7 + S-Adenosyl-L-methionine <=> Cobalt-precorrin 8 + S-Adenosyl-L-homocysteine (R07775, EC 2.1.1.289). Catalysed by precorrin-6B C5,15-methyltransferase / cobalt-precorrin-6B C5,C15-methyltransferase: cbiE.
(12) Cobalt-precorrin 8 <=> Cobyrinate (R05814, EC 5.4.99.60). Catalysed by precorrin-8X/cobalt-precorrin-8 methylmutase: H7H31_32395.
(13) Cobyrinate => Cob(II)yrinate a,c diamide. Cobyrinate + 2 L-Glutamine + 2 ATP + 2 H2O <=> Cob(II)yrinate a,c diamide + 2 L-Glutamate + 2 ADP + 2 Orthophosphate (R05815, EC 6.3.5.11). Catalysed by cobyrinic acid a,c-diamide synthase: H7H31_28010.

[Cobalamin biosynthesis, cobyrinate a,c-diamide => cobalamin (module M00122, partly present)]
(1) Cob(II)yrinate a,c diamide => Adenosyl cobyrinate a,c diamide. 2 ATP + 2 Cob(II)yrinate a,c diamide + [Reduced NADPH---hemoprotein reductase] <=> 2 Triphosphate + 2 Adenosyl cobyrinate a,c diamide + [Oxidized NADPH---hemoprotein reductase] (R12184, EC 2.5.1.17). Catalysed by cob(I)alamin adenosyltransferase: H7H31_09125; cob(I)alamin adenosyltransferase: cobO (H7H31_28015).
(2) Adenosyl cobyrinate a,c diamide => Adenosyl cobyrinate hexaamide. Reaction R05225. No gene is listed for this step.
(3) Adenosyl cobyrinate hexaamide => Adenosyl cobinamide. ATP + Adenosyl cobyrinate hexaamide + (R)-1-Aminopropan-2-ol <=> ADP + Orthophosphate + Adenosyl cobinamide (R07302, EC 6.3.1.10). Catalysed by adenosylcobinamide-phosphate synthase: H7H31_28030.
(4) Adenosyl cobinamide => Adenosyl cobinamide phosphate. Adenosyl cobinamide + ATP <=> Adenosyl cobinamide phosphate + ADP (R05221, EC 2.7.1.156). Catalysed by adenosylcobinamide kinase / adenosylcobinamide-phosphate guanylyltransferase: H7H31_26660. Alternatively: Adenosyl cobinamide + GTP <=> Adenosyl cobinamide phosphate + GDP (R06558, EC 2.7.1.156). Catalysed by adenosylcobinamide kinase / adenosylcobinamide-phosphate guanylyltransferase: H7H31_26660.
- Alternative to steps 3-4: Adenosyl cobyrinate hexaamide => Adenosyl cobinamide phosphate. Adenosyl cobyrinate hexaamide + D-1-Aminopropan-2-ol O-phosphate + ATP <=> Adenosyl cobinamide phosphate + ADP + Orthophosphate (R06529, EC 6.3.1.10). Catalysed by adenosylcobinamide-phosphate synthase: H7H31_28030.
(5) Adenosyl cobinamide phosphate => Adenosine-GDP-cobinamide. Adenosyl cobinamide phosphate + GTP <=> Adenosine-GDP-cobinamide + Diphosphate (R05222, EC 2.7.7.62). Catalysed by adenosylcobinamide kinase / adenosylcobinamide-phosphate guanylyltransferase: H7H31_26660.
(6) New starting compound: Dimethylbenzimidazole => N1-(5-Phospho-alpha-D-ribosyl)-5,6-dimethylbenzimidazole. Nicotinate D-ribonucleotide + Dimethylbenzimidazole <=> Nicotinate + N1-(5-Phospho-alpha-D-ribosyl)-5,6-dimethylbenzimidazole + H+ (R04148, EC 2.4.2.21). Catalysed by nicotinate-nucleotide--dimethylbenzimidazole phosphoribosyltransferase: cobT (H7H31_26655), cobT (H7H31_04310).
(7) N1-(5-Phospho-alpha-D-ribosyl)-5,6-dimethylbenzimidazole => alpha-Ribazole. N1-(5-Phospho-alpha-D-ribosyl)-5,6-dimethylbenzimidazole + H2O <=> alpha-Ribazole + Orthophosphate (R04594, EC 3.1.3.73). Catalysed by ribonuclease H / adenosylcobalamin/alpha-ribazole phosphatase: H7H31_26005.
(8) Adenosine-GDP-cobinamide + alpha-Ribazole => Cobamide coenzyme. Cobamide coenzyme + GMP <=> Adenosine-GDP-cobinamide + alpha-Ribazole (R05223, EC 2.7.8.26). Catalysed by adenosylcobinamide-GDP ribazoletransferase: H7H31_26635.

[Cobalamin biosynthesis, aerobic, uroporphyrinogen III => precorrin 2 => cobyrinate a,c-diamide (module M00925, partly present)]
(1) Uroporphyrinogen III => Precorrin 2. Reaction R03194 (cobA, H7H31_14130), as in step 6 of module M00846.
(2) Precorrin 2 => Precorrin 3A. S-Adenosyl-L-methionine + Precorrin 2 <=> S-Adenosyl-L-homocysteine + Precorrin 3A + H+ (R03948, EC 2.1.1.130). Catalysed by precorrin-2 C20-methyltransferase / precorrin-3B C17-methyltransferase: H7H31_32390.
(3) Precorrin 3A => Precorrin 3B. Reaction R05217. No gene is listed for this step.
(4) Precorrin 3B => Precorrin 4. S-Adenosyl-L-methionine + Precorrin 3B <=> S-Adenosyl-L-homocysteine + Precorrin 4 (R05180, EC 2.1.1.131). Catalysed by precorrin-2 C20-methyltransferase / precorrin-3B C17-methyltransferase: H7H31_32390.
(5) Precorrin 4 => Precorrin 5. S-Adenosyl-L-methionine + Precorrin 4 <=> S-Adenosyl-L-homocysteine + Precorrin 5 (R05181, EC 2.1.1.133). Catalysed by precorrin-4/cobalt-precorrin-4 C11-methyltransferase: cobM.
(6) Precorrin 5 => Precorrin 6X. Reaction R05219. No gene is listed for this step.
(7) Precorrin 6X => Precorrin 6Y. Precorrin 6Y + NADP+ <=> Precorrin 6X + NADPH + H+ (R05150, EC 1.3.1.54). Catalysed by precorrin-6A/cobalt-precorrin-6A reductase: H7H31_32385.
(8) Precorrin 6Y => Precorrin 8X. 2 S-Adenosyl-L-methionine + Precorrin 6Y <=> 2 S-Adenosyl-L-homocysteine + Precorrin 8X + CO2 (R05149, EC 2.1.1.132). Catalysed by precorrin-6B C5,15-methyltransferase / cobalt-precorrin-6B C5,C15-methyltransferase: cbiE.
(9) Precorrin 8X <=> Hydrogenobyrinate (R05177, EC 5.4.99.61). Catalysed by precorrin-8X/cobalt-precorrin-8 methylmutase: H7H31_32395.
(10) Hydrogenobyrinate => Hydrogenobyrinate a,c diamide. Hydrogenobyrinate + 2 L-Glutamine + 2 ATP + 2 H2O <=> Hydrogenobyrinate a,c diamide + 2 Orthophosphate + 2 L-Glutamate + 2 ADP (R05224, EC 6.3.5.9). Catalysed by cobyrinic acid a,c-diamide synthase: H7H31_28010.
(11) Hydrogenobyrinate a,c diamide => Cob(II)yrinate a,c diamide. Hydrogenobyrinate a,c diamide + Cobalt ion + ATP + H2O <=> Cob(II)yrinate a,c diamide + Orthophosphate + ADP + H+ (R05227, EC 6.6.1.2). Catalysed by cobaltochelatase CobN: cobN (H7H31_32405).

[Further reactions]
- Cob(I)yrinate a,c diamide => Adenosyl cobyrinate a,c diamide. Cob(I)yrinate a,c diamide + ATP <=> Adenosyl cobyrinate a,c diamide + Triphosphate (R05220, EC 2.5.1.17). Catalysed by cob(I)alamin adenosyltransferase: H7H31_09125; cob(I)alamin adenosyltransferase: cobO.
- Uroporphyrinogen I => Coproporphyrinogen I. Uroporphyrinogen I <=> Coproporphyrinogen I + 4 CO2 (R04972, EC 4.1.1.37). Catalysed by uroporphyrinogen decarboxylase: hemE.
- Protoporphyrin => Magnesium protoporphyrin. ATP + Protoporphyrin + Magnesium cation + H2O <=> ADP + Orthophosphate + Magnesium protoporphyrin + 2 H+ (R03877, EC 6.6.1.1). Catalysed by magnesium chelatase subunit D: H7H31_28020.
- Fe2+ => Fe3+. Oxygen + 4 Fe2+ + 4 H+ <=> 4 Fe3+ + 2 H2O (R00078, EC 1.16.3.1). Catalysed by bacterioferritin: bfr (H7H31_26925); multicopper oxidase: H7H31_26300.
- Biliverdin => Bilirubin. Bilirubin + Oxidised coenzyme F420-(gamma-Glu)n <=> Biliverdin + Reduced coenzyme F420-(gamma-Glu)n (R12481, EC 1.3.98.-). Catalysed by F420H(2)-dependent biliverdin reductase: H7H31_14885.
- Heme => Heme O. Heme + H2O + trans,trans-Farnesyl diphosphate <=> Heme O + Diphosphate (R07411, EC 2.5.1.141). Catalysed by heme o synthase: H7H31_27815, H7H31_11135.
- Heme O => Heme A. Heme O + H2O + 2 Acceptor <=> Heme A + 2 Reduced acceptor (R07412, EC 1.17.99.9). Catalysed by heme a synthase: H7H31_27830.
- Heme => Biliverdin + Fe2+. Heme + 6 Reduced ferredoxin + 3 Oxygen + 6 H+ <=> Biliverdin + Fe2+ + CO + 6 Oxidized ferredoxin + 3 H2O (R11579, EC 1.14.15.20). Catalysed by heme oxygenase (biliverdin-producing, ferredoxin): H7H31_26125.
- Cob(I)alamin => Cobamide coenzyme. ATP + Cob(I)alamin <=> Triphosphate + Cobamide coenzyme (R01492, EC 2.5.1.17). Catalysed by cob(I)alamin adenosyltransferase: H7H31_09125; cob(I)alamin adenosyltransferase: cobO.
- Cobinamide => Adenosyl cobinamide. ATP + Cobinamide <=> Triphosphate + Adenosyl cobinamide (R07268, EC 2.5.1.17). Catalysed by cob(I)alamin adenosyltransferase: H7H31_09125; cob(I)alamin adenosyltransferase: cobO.

[Modules complete in this genome]
- Heme biosynthesis, plants and bacteria, glutamate => heme (M00121)
- Siroheme biosynthesis, glutamyl-tRNA => siroheme (M00846)
- Heme biosynthesis, bacteria, glutamyl-tRNA => coproporphyrin III => heme (M00926)
